Organism: Pan troglodytes

Receptors in cell-cell communication lists:
- ITGA2: listed by ConnectomeDB2025; inferred from the human pair; PMID 11359774
- LRP1: listed by ConnectomeDB2025; inferred from the human pair; PMID 32694578, 32702237

Ligand: MMP1